D-gluconate degradation in Venustampulla echinocandica

Class: Carbohydrate acid metabolism. Proteins placed by automatic annotation (unreviewed entries).

Member: gluconokinase (EC 2.7.1.12). Genes: BP5553_01954 (A0A370U2I9)
  D-gluconate + ATP = 6-phospho-D-gluconate + ADP + H(+) [RHEA:19433]
